A KEGG organism pathway
Organism: Levilactobacillus namurensis (Prokaryotes > Bacteria > Bacilli > Levilactobacillus)
Genes are placed on KEGG's reference pathway by orthology. The organism may not use every step.

Genes
RIN67_01130: preprotein translocase subunit SecY [K03076]
secY (RIN67_04530): preprotein translocase subunit SecY [K03076]
secE (RIN67_10140): preprotein translocase subunit SecE [K03073]
secG (RIN67_09680): preprotein translocase subunit SecG [K03075]
yajC (RIN67_04990): preprotein translocase subunit YajC [K03210]
yidC (RIN67_05605): membrane protein insertase YidC [K03217]
yidC (RIN67_12650): membrane protein insertase YidC [K03217]
secA2 (RIN67_01135): accessory Sec system translocase SecA2 [K03070; EC 7.4.2.8]
secA (RIN67_09895): preprotein translocase subunit SecA [K03070; EC 7.4.2.8]
ffh (RIN67_05920): signal recognition particle protein [K03106; EC 3.6.5.4]
ffs (RIN67_10060): signal recognition particle sRNA small type [K01983]
ftsY (RIN67_05910): signal recognition particle-docking protein FtsY [K03110]
lepB (RIN67_00690): signal peptidase I [K03100; EC 3.4.21.89]
lepB (RIN67_11835): signal peptidase I [K03100; EC 3.4.21.89]
lspA (RIN67_06535): signal peptidase II [K03101; EC 3.4.23.36]

This pathway is Protein export - Levilactobacillus namurensis.
KEGG pathway lna03060
Class: Genetic Information Processing > Folding, sorting and degradation

The protein export is the active transport of proteins from the cytoplasm to the exterior of the cell, or to the periplasmic compartment in Gram-negative bacteria. The sec dependent pathway is the general protein export system that transports newly synthesized proteins into or across the cell membrane. The translocation channel is formed from a conserved trimeric membrane protein complex, called the Sec61/SecY complex. The twin-arginine translocation (Tat) pathway is another protein transport system that transports folded proteins in bacteria, archaea, and chloroplasts. Many Tat systems comprise three functionally different membrane proteins, TatA, TatB, and TatC, but TatA and TatE seem to have overlapping functions, with TatA having by far the more important role.
